Bacterial secretion system - Xanthobacter dioxanivorans
KEGG pathway xdi03070
Organism: Xanthobacter dioxanivorans (Prokaryotes > Bacteria > Alphaproteobacteria > Xanthobacter)
Derived from the reference map by orthology, which does not show that the pathway is active here.
Class: Environmental Information Processing > Membrane transport

Gram-negative bacteria secrete a wide range of proteins whose functions include biogenesis of organelles, such as pilli and flagella, nutrient acquisition, virulence, and efflux of drugs and other toxins. Six distinct secretion systems have been shown to mediate protein export through the inner and outer membranes of Gram-negative bacteria. These pathways are highly conserved throughout the Gram-negative bacterial species. In Gram-positive bacteria, secreted proteins are commonly translocated across the single membrane by the Sec pathway or the two-arginine (Tat) pathway.

## Genes
* EZH22_22730: TolC family outer membrane protein [K12340]
* EZH22_10760: HlyD family type I secretion periplasmic adaptor subunit [K11003]
* EZH22_10765: type I secretion system permease/ATPase [K11004]
* gspD (EZH22_24105): type II secretion system secretin GspD [K02453]
* EZH22_06935: type II secretion system F family protein [K02455]
* EZH22_24095: type II secretion system F family protein [K02455]
* gspG (EZH22_06930): type II secretion system major pseudopilin GspG [K02456]
* gspG (EZH22_24090): type II secretion system major pseudopilin GspG [K02456]
* EZH22_06925: prepilin-type N-terminal cleavage/methylation domain-containing protein [K02457]
* EZH22_24085: prepilin-type N-terminal cleavage/methylation domain-containing protein [K02457]
* EZH22_06920: prepilin-type N-terminal cleavage/methylation domain-containing protein [K02458]
* EZH22_24080: prepilin-type N-terminal cleavage/methylation domain-containing protein [K02458]
* EZH22_06915: prepilin-type N-terminal cleavage/methylation domain-containing protein [K02459]
* EZH22_24075: prepilin-type N-terminal cleavage/methylation domain-containing protein [K02459]
* EZH22_06910: general secretion pathway protein GspK [K02460]
* EZH22_24070: general secretion pathway protein GspK [K02460]
* EZH22_06905: PilN domain-containing protein [K02461]
* EZH22_24065: PilN domain-containing protein [K02461]
* EZH22_06900: type II secretion system protein M [K02462]
* EZH22_24060: type II secretion system protein M [K02462]
* EZH22_06940: type II/IV secretion system protein [K02454; EC 7.4.2.8]
* EZH22_24100: type II/IV secretion system protein [K02454; EC 7.4.2.8]
* secD (EZH22_18750): protein translocase subunit SecD [K03072]
* secE (EZH22_16195): preprotein translocase subunit SecE [K03073]
* secG (EZH22_22775): preprotein translocase subunit SecG [K03075]
* secY (EZH22_17945): preprotein translocase subunit SecY [K03076]
* yajC (EZH22_18745): preprotein translocase subunit YajC [K03210]
* yidC (EZH22_05465): membrane protein insertase YidC [K03217]
* secA (EZH22_13815): preprotein translocase subunit SecA [K03070; EC 7.4.2.8]
* ftsY (EZH22_13520): signal recognition particle-docking protein FtsY [K03110]
* secB (EZH22_07585): protein-export chaperone SecB [K03071]
* ffh (EZH22_26455): signal recognition particle protein [K03106; EC 3.6.5.4]
* EZH22_18720: twin-arginine translocase TatA/TatE family subunit [K03116]
* tatB (EZH22_18725): twin-arginine translocase subunit TatB [K03117]
* tatC (EZH22_18730): twin-arginine translocase subunit TatC [K03118]
* EZH22_28345: lytic transglycosylase domain-containing protein [K03194]
* EZH22_28350: TrbC/VirB2 family protein [K03197]
* EZH22_28355: type IV secretion system protein VirB3 [K03198]
* virB5 (EZH22_28365): P-type DNA transfer protein VirB5 [K03200]
* virB9 (EZH22_28385): P-type conjugative transfer protein VirB9 [K03204]
* EZH22_28375: type IV secretion system protein [K03201]
* EZH22_28380: virB8 family protein [K03203]
* virB10 (EZH22_28390): type IV secretion system protein VirB10 [K03195]
* EZH22_28360: VirB4 family type IV secretion system protein [K03199; EC 7.4.2.8]
* virB11 (EZH22_28395): P-type DNA transfer ATPase VirB11 [K03196; EC 7.4.2.8]
* traG (EZH22_29085): Ti-type conjugative transfer system protein TraG [K03205; EC 7.4.2.8]
